Pathway: Bacterial invasion of epithelial cells - Otolemur garnettii (small-eared galago)
KEGG pathway oga05100
Organism: Otolemur garnettii (small-eared galago) (Eukaryotes > Animals > Mammals > Primates)
Projected from a reference pathway through KEGG orthologs, so not all of it need apply to this organism.
Class: Human Diseases > Infectious disease: bacterial

Interactions and regulation (reference wiring, genes placed by orthology):
  100958318 [CDH1] activates CTNNB1.
  CTNNB1 is linked to CTNNA1/CTNNA2/CTNNA3 and ARHGAP10 (relation type not given).
  ARHGAP10 activates ACTG1/ACTB/100966429 [ACTB_G1].
  CBL ubiquitinates MET.
  MET phosphorylates GAB1.
  GAB1 activates PIK3R1 group (PIK3R1, PIK3R3, PIK3R2, PIK3CB, PIK3CD, PIK3CA) and CRKL/CRK.
  PIK3R1 group activates CDC42/100947706 [CDC42].
  CDC42/100947706 [CDC42] activates WASL.
  WASL activates ACTR2 group (ACTR2, ACTR3B, ARPC5L, ARPC5, ARPC3, ARPC1B, ARPC1A, ARPC2, 100948324 [ACTR3]).
  ACTR2 group activates ACTG1/ACTB/100966429 [ACTB_G1].
  CRKL/CRK activates DOCK1.
  DOCK1 activates RAC1.
  RAC1 activates WASF1/WASF2.
  WASF1/WASF2 activates ACTR2 group.
  SRC activates HCLS1/CTTN and PTK2.
  HCLS1/CTTN activates DNM3/DNM1/DNM2.
  PTK2 activates BCAR1.
  BCAR1 phosphorylates PXN.
  PXN activates ACTG1/ACTB/100966429 [ACTB_G1].
  FN1 activates ITGA5/ITGB1.
  ITGA5/ITGB1 activates ILK.
  ILK phosphorylates PXN.
  ARHGEF26 activates RHOG/100947301 [RHOG].
  RHOG/100947301 [RHOG] activates ELMO1/ELMO2/ELMO3.
  ELMO1/ELMO2/ELMO3 activates DOCK1.
  RHOA activates ACTG1/ACTB/100966429 [ACTB_G1].
  VCL activates ACTG1/ACTB/100966429 [ACTB_G1].

Genes:
  PIK3CB (100947138): phosphatidylinositol 4,5-bisphosphate 3-kinase catalytic subunit beta isoform [K00922; EC 2.7.1.153]
  PIK3CD (100953367): phosphatidylinositol 4,5-bisphosphate 3-kinase catalytic subunit delta isoform [K00922; EC 2.7.1.153]
  PIK3CA (100954109): phosphatidylinositol 4,5-bisphosphate 3-kinase catalytic subunit alpha isoform [K00922; EC 2.7.1.153]
  DNM3 (100947542): dynamin-3 [K01528; EC 3.6.5.5]
  DNM1 (100959829): dynamin-1 isoform X4 [K01528; EC 3.6.5.5]
  CTNNB1 (100966689): catenin beta-1 [K02105]
  PIK3R1 (100949858): phosphatidylinositol 3-kinase regulatory subunit alpha isoform X1 [K02649]
  PIK3R3 (100952580): phosphatidylinositol 3-kinase regulatory subunit gamma isoform X2 [K02649]
  PIK3R2 (100956838): phosphatidylinositol 3-kinase regulatory subunit beta isoform X1 [K02649]
  RAC1 (100951369): ras-related C3 botulinum toxin substrate 1 [K04392]
  100947706: cell division control protein 42 homolog [K04393]
  CDC42 (100950992): cell division control protein 42 homolog [K04393]
  CRKL (100951208): crk-like protein [K04438]
  CRK (100958636): adapter molecule crk isoform X1 [K04438]
  RHOA (100954771): transforming protein RhoA [K04513]
  CLTA (100940562): clathrin light chain A isoform X1 [K04644]
  CLTB (100962927): clathrin light chain B [K04645]
  CLTCL1 (100943195): LOW QUALITY PROTEIN: clathrin heavy chain 2 [K04646]
  CLTC (100943899): clathrin heavy chain 1 [K04646]
  CBL (100958294): E3 ubiquitin-protein ligase CBL [K04707; EC 2.3.2.27]
  MET (100948196): hepatocyte growth factor receptor isoform X1 [K05099; EC 2.7.10.1]
  100958318: cadherin-1 [K05689]
  CTNNA1 (100960110): catenin alpha-1 [K05691]
  CTNNA2 (100960331): catenin alpha-2 isoform X3 [K05691]
  CTNNA3 (100967150): catenin alpha-3 [K05691]
  ACTG1 (100953854): actin, cytoplasmic 2 [K05692]
  ACTB (100960800): actin, cytoplasmic 1 [K05692]
  100966429: actin, cytoplasmic 1-like [K05692]
  VCL (100941404): vinculin isoform X1 [K05700]
  SRC (100941865): proto-oncogene tyrosine-protein kinase Src [K05704; EC 2.7.10.2]
  FN1 (100948167): fibronectin isoform X2 [K05717]
  ITGB1 (100955745): integrin beta-1 isoform X1 [K05719]
  PTK2 (100962373): focal adhesion kinase 1 isoform X2 [K05725; EC 2.7.10.2]
  BCAR1 (100955552): breast cancer anti-estrogen resistance protein 1 isoform X1 [K05726]
  WASF2 (100951401): wiskott-Aldrich syndrome protein family member 2 [K05748]
  WASF1 (100957887): wiskott-Aldrich syndrome protein family member 1 [K05753]
  ARPC5L (100945228): actin-related protein 2/3 complex subunit 5-like protein [K05754]
  ARPC5 (100950493): actin-related protein 2/3 complex subunit 5 [K05754]
  ARPC3 (100950633): actin-related protein 2/3 complex subunit 3 [K05756]
  ARPC1B (100953817): actin-related protein 2/3 complex subunit 1B [K05757]
  ARPC1A (100954135): actin-related protein 2/3 complex subunit 1A [K05757]
  ARPC2 (100953949): actin-related protein 2/3 complex subunit 2 [K05758]
  PXN (100941877): paxillin isoform X1 [K05760]
  HCLS1 (100949589): hematopoietic lineage cell-specific protein [K06106]
  CTTN (100957467): src substrate cortactin isoform X1 [K06106]
  ILK (100958529): integrin-linked protein kinase [K06272; EC 2.7.11.1]
  CAV1 (100948513): caveolin-1 [K06278]
  SHC1 (100966694): SHC-transforming protein 1 isoform X2 [K06279]
  ITGA5 (100951353): integrin alpha-5 isoform X1 [K06484]
  100947301: rho-related GTP-binding protein RhoG-like [K07863]
  RHOG (100947815): rho-related GTP-binding protein RhoG [K07863]
  GAB1 (100949240): GRB2-associated-binding protein 1 isoform X2 [K09593]
  ELMO1 (100943327): engulfment and cell motility protein 1 [K12366]
  CAV2 (100961631): caveolin-2 isoform X1 [K12958]
  CAV3 (100960553): caveolin-3 [K12959]
  DOCK1 (100963112): dedicator of cytokinesis protein 1 [K13708]
  MAD2L2 (100959349): mitotic spindle assembly checkpoint protein MAD2B isoform X2 [K13728]
  ARHGAP10 (100946832): rho GTPase-activating protein 10 [K13736]
  SEPTIN1 (100966163): septin-1 [K13737]
  CD2AP (100966129): CD2-associated protein [K13738]
  ARHGEF26 (100942520): rho guanine nucleotide exchange factor 26 [K13744]
  SEPTIN12 (100947461): septin-12 isoform X1 [K16938]
  SEPTIN3 (100955491): neuronal-specific septin-3 [K16938]
  SEPTIN9 (100962657): septin-9 isoform X2 [K16938]
  SEPTIN6 (100943584): septin-6 isoform X2 [K16939]
  SEPTIN11 (100946301): septin-11 isoform X1 [K16939]
  SEPTIN8 (100952667): septin-8 [K16939]
  SEPTIN2 (100945818): septin-2 isoform X2 [K16942]
  ACTR2 (100946192): actin-related protein 2 [K17260]
  SHC2 (100957623): SHC-transforming protein 2 [K17447]
  SHC3 (100952749): SHC-transforming protein 3 isoform X1 [K17448]
  SHC4 (100945538): SHC-transforming protein 4 [K17449]
  100948324: LOW QUALITY PROTEIN: actin-related protein 3 [K18584]
  ACTR3B (100948421): actin-related protein 3B isoform X1 [K18584]
  ELMO2 (100944610): engulfment and cell motility protein 2 [K18985]
  ELMO3 (100949290): engulfment and cell motility protein 3 [K19241]
  DNM2 (100957048): dynamin-2 isoform X7 [K23484; EC 3.6.5.5]
  WASL (100966250): neural Wiskott-Aldrich syndrome protein isoform X1 [K23612]
